MapMan bin: RNA processing > RNA modification > mRNA methylation
Species: Chlamydomonas reinhardtii
Database: MapMan bin assignment (PLAZA 5.0)
Identifier: 16.5.8
Parent bin: RNA processing > RNA modification
Child terms with annotated genes: RNA processing > RNA modification > mRNA methylation > adenosine N6-methylation (4); RNA processing > RNA modification > mRNA methylation > N6-methylated AMP degradation (1)

RNA processing > RNA modification > mRNA methylation > adenosine N6-methylation (4):
- CHLRE_01g050600v5 (uncharacterized protein)
- CHLRE_06g295600v5 (uncharacterized protein)
- CHLRE_07g347250v5 (uncharacterized protein)
- CHLRE_07g347350v5 (uncharacterized protein)

RNA processing > RNA modification > mRNA methylation > N6-methylated AMP degradation (1):
CHLRE_03g161000v5
